DTMP biosynthesis via salvage pathway in Devosia limi DSM 17137

Class: Pyrimidine metabolism. Proteins placed by automatic annotation (unreviewed entries).

Sub-pathway: dTMP from thymine
Step 1 of 2: thymidine phosphorylase (EC 2.4.2.4); pyrimidine-nucleoside phosphorylase (EC 2.4.2.2). Genes: deoA (VW29_18855, A0A0F5L3R3)
  thymidine + phosphate = 2-deoxy-alpha-D-ribose 1-phosphate + thymine [RHEA:16037]
